Organism: Chondrus crispus
Source: MapMan bin assignment (Mercator4 X4, Ensembl Plants 39)

Family (1):
CHC_T00003284001

Family (2):
- CHC_T00000383001 (hypothetical protein)
- CHC_T00009033001 (similarity to A.thaliana KEA1 protein)

MapMan bin: Solute transport > carrier-mediated transport > CPA superfamily
Identifier: 24.2.8
Parent bin: Solute transport > carrier-mediated transport
Child terms with annotated genes: Solute transport > carrier-mediated transport > CPA superfamily > CPA-1 family (1); Solute transport > carrier-mediated transport > CPA superfamily > CPA-2 family (2)
